Naphthalene degradation in Bradyrhizobium sp. S23321
Subsystem of Path2Models BMID000000141556, a genome-scale metabolic model of Bradyrhizobium sp. S23321. It holds 2 reactions and 4 genes.
The model assigns no subsystems; reactions are grouped by the KEGG pathway of their KEGG reaction, so a group may be only a fragment of its pathway. Arrows are two-way because the pipeline did not curate directions.

reaction | equation | compartment | EC | gene rule | PMID
1-hydroxymethylnaphthalene:NAD+ oxidoreductase | H(+) + NADH(2-) + 1-naphthaldehyde <=> (1-naphthyl)methanol + NAD(+) | intracellular | 1.1.1.1 | S23_08870 or S23_20800 or S23_22060 or S23_25980 | -
(2-naphthyl)methanol:NAD+ oxidoreductase | H(+) + NADH(2-) + 2-naphthaldehyde <=> (2-naphthyl)methanol + NAD(+) | intracellular | 1.1.1.1, 1.1.1.90 | S23_08870 or S23_20800 or S23_22060 or S23_25980 | -

Genes: S23_08870, S23_20800, S23_22060, S23_25980